Organism: Rhodococcus gordoniae. Proteins placed by automatic annotation (unreviewed entries).

Sub-pathway: D-glyceraldehyde 3-phosphate and acetaldehyde from 2-deoxy-alpha-D-ribose 1-phosphate
Step 2 of 2: deoxyribose-phosphate aldolase (EC 4.1.2.4). Genes: deoC (NCTC13296_01985, A0A379M0Q9)
  2-deoxy-D-ribose 5-phosphate = D-glyceraldehyde 3-phosphate + acetaldehyde [RHEA:12821]

Pathway: 2-deoxy-D-ribose 1-phosphate degradation (carbohydrate degradation) in Rhodococcus gordoniae.
